# RNA biosynthesis > DNA-dependent RNA polymerase (Pol) complexes > Pol II catalytic components > subunit 2

Organism: Oryza sativa Kitaake
Source: MapMan bin assignment (PLAZA 5.0)

Genes assigned to this bin (1):
- OsKitaake03g271300

Identifier: 15.1.2.2
Parent bin: RNA biosynthesis > DNA-dependent RNA polymerase (Pol) complexes > Pol II catalytic components
